# Protein modification > targeting peptide maturation > mitochondrion

Organism: Oryza sativa Japonica Group
Source: MapMan bin assignment (MapMan store resource 541)

Protein modification > targeting peptide maturation > mitochondrion > IMP inner mitochondrial membrane signal peptidase heterodimer (3):
LOC4335047, LOC4350939, LOC9271486

Protein modification > targeting peptide maturation > mitochondrion > MPP mitochondrial signal peptidase heterodimer (6):
- LOC4325930 (probable mitochondrial-processing peptidase subunit beta, mitochondrial)
- LOC4327198 (mitochondrial-processing peptidase subunit alpha)
- LOC4324473 (mitochondrial-processing peptidase subunit alpha)
- LOC4327300 (mitochondrial-processing peptidase subunit alpha)
- LOC4332040 (probable mitochondrial-processing peptidase subunit beta, mitochondrial)
- LOC4339368 (mitochondrial-processing peptidase subunit alpha)

Protein modification > targeting peptide maturation > mitochondrion > preprotein processing peptidase (ICP55) (2):
LOC4352534 LOC4328771

Protein modification > targeting peptide maturation > mitochondrion > mitochondrial intermediate peptidase (OCT1/MIP) (1):
LOC4341884

Protein modification > targeting peptide maturation > mitochondrion > preprotein processing peptidase (ATP23) (2):
- LOC4336195 (mitochondrial inner membrane protease ATP23)
- LOC4352004 (mitochondrial inner membrane protease ATP23)

Protein modification > targeting peptide maturation > mitochondrion > targeting peptid degrading peptidase (PreP) (1):
- LOC4330808 (presequence protease 1, chloroplastic/mitochondrial)

Identifier: 18.11.2
Parent bin: Protein modification > targeting peptide maturation
Child terms with annotated genes: Protein modification > targeting peptide maturation > mitochondrion > IMP inner mitochondrial membrane signal peptidase heterodimer (3); Protein modification > targeting peptide maturation > mitochondrion > MPP mitochondrial signal peptidase heterodimer (6); Protein modification > targeting peptide maturation > mitochondrion > preprotein processing peptidase (ICP55) (2); Protein modification > targeting peptide maturation > mitochondrion > mitochondrial intermediate peptidase (OCT1/MIP) (1); Protein modification > targeting peptide maturation > mitochondrion > preprotein processing peptidase (ATP23) (2); Protein modification > targeting peptide maturation > mitochondrion > targeting peptid degrading peptidase (PreP) (1)
